Photosynthesis > calvin cycle > ribulose-1,5-bisphosphat carboxylase/oxygenase (RuBisCo) activity > RuBisCo regulation > lysine N-methyltransferase (RbcMT)
Medicago truncatula, MapMan bin assignment (PLAZA 5.0)

Identifier: 1.2.1.3.1
Parent bin: Photosynthesis > calvin cycle > ribulose-1,5-bisphosphat carboxylase/oxygenase (RuBisCo) activity > RuBisCo regulation

Genes assigned to this bin (1):
- Medtr4g082305
